Fatty acid degradation - Caldivirga maquilingensis
KEGG pathway cma00071
Organism: Caldivirga maquilingensis (Prokaryotes > Archaea > Thermoproteota > Caldivirga)
Genes are placed on KEGG's reference pathway by orthology. The organism may not use every step.
Class: Metabolism > Lipid metabolism

## Reactions
- Palmitoyl-CoA => trans-Hexadec-2-enoyl-CoA. Palmitoyl-CoA + FAD <=> trans-Hexadec-2-enoyl-CoA + FADH2 (R01279, EC 1.3.8.7). Catalysed by acyl-CoA dehydrogenase: Cmaq_0556.
- Tetradecanoyl-CoA => trans-Tetradec-2-enoyl-CoA. Tetradecanoyl-CoA + FAD <=> trans-Tetradec-2-enoyl-CoA + FADH2 (R03990, EC 1.3.8.7). Catalysed by acyl-CoA dehydrogenase: Cmaq_0556.
- Lauroyl-CoA => 2-trans-Dodecenoyl-CoA. Lauroyl-CoA + FAD <=> 2-trans-Dodecenoyl-CoA + FADH2 (R03857, EC 1.3.8.7). Catalysed by acyl-CoA dehydrogenase: Cmaq_0556.
- Decanoyl-CoA => trans-Dec-2-enoyl-CoA. Decanoyl-CoA + FAD <=> trans-Dec-2-enoyl-CoA + FADH2 (R04754, EC 1.3.8.7). Catalysed by acyl-CoA dehydrogenase: Cmaq_0556.
- Octanoyl-CoA => trans-Oct-2-enoyl-CoA. Octanoyl-CoA + FAD <=> trans-Oct-2-enoyl-CoA + FADH2 (R03777, EC 1.3.8.7). Catalysed by acyl-CoA dehydrogenase: Cmaq_0556.
- Hexanoyl-CoA => trans-Hex-2-enoyl-CoA. Hexanoyl-CoA + FAD <=> trans-Hex-2-enoyl-CoA + FADH2 (R04751, EC 1.3.8.7). Catalysed by acyl-CoA dehydrogenase: Cmaq_0556.
- 3-Oxohexanoyl-CoA <=> Butanoyl-CoA + Acetyl-CoA. Acetyl-CoA + Butanoyl-CoA <=> CoA + 3-Oxohexanoyl-CoA (R01177, EC 2.3.1.9). Catalysed by acetyl-CoA C-acetyltransferase: Cmaq_1941, Cmaq_1242.
- Butanoyl-CoA => Crotonoyl-CoA. Butanoyl-CoA + FAD <=> FADH2 + Crotonoyl-CoA (R01175, EC 1.3.8.7). Catalysed by acyl-CoA dehydrogenase: Cmaq_0556.
- Acetoacetyl-CoA <=> Acetyl-CoA. 2 Acetyl-CoA <=> CoA + Acetoacetyl-CoA (R00238, EC 2.3.1.9). Catalysed by acetyl-CoA C-acetyltransferase: Cmaq_1941, Cmaq_1242.
- Primary alcohol <=> Aldehyde. Primary alcohol + NAD+ <=> Aldehyde + NADH + H+ (R00623, EC 1.1.1.1). Catalysed by alcohol dehydrogenase, propanol-preferring: Cmaq_1719, Cmaq_0914.
